A KEGG organism pathway
Organism: Marinobacter alkaliphilus (Prokaryotes > Bacteria > other Gammaproteobacteria > Marinobacter)
Projected from a reference pathway through KEGG orthologs, so not all of it need apply to this organism.

[Reactions]
* 5-Carboxy-2-pentenoyl-CoA => (3S)-3-Hydroxyadipyl-CoA. 5-Carboxy-2-pentenoyl-CoA + H2O <=> (3S)-3-Hydroxyadipyl-CoA (R06942, EC 4.2.1.17). Catalysed by 3-hydroxyacyl-CoA dehydrogenase / enoyl-CoA hydratase / 3-hydroxybutyryl-CoA epimerase: PBN92_12255; 3-hydroxyacyl-CoA dehydrogenase / enoyl-CoA hydratase / 3-hydroxybutyryl-CoA epimerase / enoyl-CoA isomerase: fadB (PBN92_10885).
* (3S)-3-Hydroxyadipyl-CoA => 3-Oxoadipyl-CoA. (3S)-3-Hydroxyadipyl-CoA + NAD+ <=> 3-Oxoadipyl-CoA + NADH + H+ (R06941, EC 1.1.1.35). Catalysed by 3-hydroxyacyl-CoA dehydrogenase / enoyl-CoA hydratase / 3-hydroxybutyryl-CoA epimerase: PBN92_12255; 3-hydroxyacyl-CoA dehydrogenase / enoyl-CoA hydratase / 3-hydroxybutyryl-CoA epimerase / enoyl-CoA isomerase: fadB.
* Cyclohexane => Cyclohexanol. Cyclohexane + Oxygen + NADH + H+ <=> Cyclohexanol + NAD+ + H2O (R06945, EC 1.14.15.3). Catalysed by alkane 1-monooxygenase: PBN92_01965, PBN92_14200, PBN92_15130.

The pathway described above: Caprolactam degradation - Marinobacter alkaliphilus
KEGG pathway mall00930
Class: Metabolism > Xenobiotics biodegradation and metabolism
